Protein pupylation in Planosporangium flavigriseum

Class: Protein modification. Proteins placed by automatic annotation (unreviewed entries).

Other members. Genes: pafA (Pfl04_31650, A0A8J3PLR1)
